Integrin signaling - Naumovozyma castellii
KEGG pathway ncs04518
Organism: Naumovozyma castellii (Eukaryotes > Fungi > Ascomycetes > Saccharomycetes)
The steps and any description are KEGG's general ones. This genome's genes are matched to them by orthology.

Genes:
- NCAS0B02880 (NCAS_0B02880): Rho family GTPase CDC42 [K04393]
- NCAS0G03440 (NCAS_0G03440): uncharacterized protein [K07203; EC 2.7.11.1]
